Organism: Zoysia japonica ssp. nagirizaki
Source: MapMan bin assignment (PLAZA 5.0)

Subgroup 1 (3):
Zjn_sc00001.1.g06640.1.sm.mk, Zjn_sc00008.1.g10960.1.am.mk, Zjn_sc00040.1.g04170.1.sm.mkhc

Subgroup 2 (2):
Zjn_sc00040.1.g01810.1.sm.mk, Zjn_sc00063.1.g02450.1.sm.mkhc

Subgroup 3 (1):
Zjn_sc00049.1.g03800.1.am.mkhc

MapMan bin: Cellular respiration > oxidative phosphorylation > alternative NAD(P)H dehydrogenase activities > type-II NAD(P)H dehydrogenase activities
Identifier: 2.4.2.1
Parent bin: Cellular respiration > oxidative phosphorylation > alternative NAD(P)H dehydrogenase activities
Child terms with annotated genes: Cellular respiration > oxidative phosphorylation > alternative NAD(P)H dehydrogenase activities > type-II NAD(P)H dehydrogenase activities > NAD(P)H dehydrogenase (NDA) (3); Cellular respiration > oxidative phosphorylation > alternative NAD(P)H dehydrogenase activities > type-II NAD(P)H dehydrogenase activities > NAD(P)H dehydrogenase (NDB) (2); Cellular respiration > oxidative phosphorylation > alternative NAD(P)H dehydrogenase activities > type-II NAD(P)H dehydrogenase activities > NAD(P)H dehydrogenase (NDC) (1)
